Organism: Serendipita vermifera MAFF 305830. Proteins placed by automatic annotation (unreviewed entries).

Sub-pathway: L-glutamate from L-proline
Step 2 of 2: L-glutamate gamma-semialdehyde dehydrogenase (EC 1.2.1.88). Genes: M408DRAFT_26055 (A0A0C2X8B7)
  L-glutamate 5-semialdehyde + NAD(+) + H2O = L-glutamate + NADH + 2 H(+) [RHEA:30235]

Pathway: L-proline degradation into L-glutamate (amino-acid degradation) in Serendipita vermifera MAFF 305830.
